Organism: Ruminiclostridium cellobioparum subsp. termitidis CT1112. Proteins placed by automatic annotation (unreviewed entries).

Sub-pathway: dimethylallyl diphosphate from (2E)-4-hydroxy-3-methylbutenyl diphosphate
Step 1 of 1: 4-hydroxy-3-methylbut-2-enyl diphosphate reductase (EC 1.17.7.4). Genes: ispH (CTER_0722, S0FMU4)
  isopentenyl diphosphate + 2 oxidized [2Fe-2S]-[ferredoxin] + H2O = (2E)-4-hydroxy-3-methylbut-2-enyl diphosphate + 2 reduced [2Fe-2S]-[ferredoxin] + 2 H(+) [RHEA:24488]
  dimethylallyl diphosphate + 2 oxidized [2Fe-2S]-[ferredoxin] + H2O = (2E)-4-hydroxy-3-methylbut-2-enyl diphosphate + 2 reduced [2Fe-2S]-[ferredoxin] + 2 H(+) [RHEA:24825]

Pathway: dimethylallyl diphosphate biosynthesis (isoprenoid biosynthesis) in Ruminiclostridium cellobioparum subsp. termitidis CT1112.
